# Vesicle trafficking > Golgi-ER retrograde trafficking > Coat protein I (COPI) coatomer machinery > coat protein complex > subunit epsilon

Organism: Lactuca sativa
Source: MapMan bin assignment (PLAZA 5.0)

Genes assigned to this bin (2):
- Lsat_1_v5_gn_1_86700
- Lsat_1_v5_gn_7_31180

Identifier: 22.2.1.1.3
Parent bin: Vesicle trafficking > Golgi-ER retrograde trafficking > Coat protein I (COPI) coatomer machinery > coat protein complex
